Glycine biosynthesis in Jannaschia helgolandensis

Class: Amino-acid biosynthesis. Proteins placed by automatic annotation (unreviewed entries).

Sub-pathway: glycine from L-serine
Step 1 of 1: glycine hydroxymethyltransferase (EC 2.1.2.1). Genes: glyA (SAMN04488526_1292, A0A1H7J7W5)
  (6R)-5,10-methylene-5,6,7,8-tetrahydrofolate + glycine + H2O = (6S)-5,6,7,8-tetrahydrofolate + L-serine [RHEA:15481]
